# Arginine biosynthesis - Bacillus pumilus SAFR-032
KEGG pathway bpu00220
Organism: Bacillus pumilus SAFR-032 (Prokaryotes > Bacteria > Bacilli > Bacillus)
Genes are placed on KEGG's reference pathway by orthology. The organism may not use every step.
Class: Metabolism > Amino acid metabolism

Ornithine biosynthesis, glutamate => ornithine (module M00028, complete in this genome)
1. L-Glutamate => N-Acetyl-L-glutamate. Acetyl-CoA + L-Glutamate <=> CoA + N-Acetyl-L-glutamate (R00259, EC 2.3.1.1). Catalysed by glutamate N-acetyltransferase / amino-acid N-acetyltransferase: BPUM_1043.
2. N-Acetyl-L-glutamate => N-Acetyl-L-glutamate 5-phosphate. ATP + N-Acetyl-L-glutamate <=> ADP + N-Acetyl-L-glutamate 5-phosphate (R02649, EC 2.7.2.8). Catalysed by acetylglutamate kinase: BPUM_1044.
3. N-Acetyl-L-glutamate 5-phosphate => N-Acetyl-L-glutamate 5-semialdehyde. N-Acetyl-L-glutamate 5-semialdehyde + Orthophosphate + NADP+ <=> N-Acetyl-L-glutamate 5-phosphate + NADPH + H+ (R03443, EC 1.2.1.38). Catalysed by N-acetyl-gamma-glutamyl-phosphate reductase: BPUM_1042.
4. N-Acetyl-L-glutamate 5-semialdehyde => N-Acetylornithine. N-Acetylornithine + 2-Oxoglutarate <=> N-Acetyl-L-glutamate 5-semialdehyde + L-Glutamate (R02283, EC 2.6.1.11). Catalysed by acetylornithine/N-succinyldiaminopimelate aminotransferase: argD (BPUM_1045).
5. N-Acetylornithine => L-Ornithine. N-Acetylornithine + H2O <=> Acetate + L-Ornithine (R00669, EC 3.5.1.16). Catalysed by acetylornithine deacetylase: BPUM_0615. Alternatively: N-Acetylornithine + L-Glutamate <=> L-Ornithine + N-Acetyl-L-glutamate (R02282, EC 2.3.1.35). Catalysed by glutamate N-acetyltransferase / amino-acid N-acetyltransferase: BPUM_1043.

Arginine biosynthesis, ornithine => arginine (module M00844, complete in this genome)
1. Carbamoyl phosphate + L-Ornithine => L-Citrulline. Carbamoyl phosphate + L-Ornithine <=> Orthophosphate + L-Citrulline (R01398, EC 2.1.3.3). Catalysed by ornithine carbamoyltransferase: BPUM_1048.
2. L-Citrulline + L-Aspartate => N-(L-Arginino)succinate. ATP + L-Citrulline + L-Aspartate <=> AMP + Diphosphate + N-(L-Arginino)succinate (R01954, EC 6.3.4.5). Catalysed by argininosuccinate synthase: BPUM_2577.
3. N-(L-Arginino)succinate => L-Arginine + Fumarate. N-(L-Arginino)succinate <=> Fumarate + L-Arginine (R01086, EC 4.3.2.1). Catalysed by argininosuccinate lyase: BPUM_2576.

Ornithine-ammonia cycle (module M00978, partly present)
1. Ammonia => L-Glutamine. ATP + L-Glutamate + Ammonia <=> ADP + Orthophosphate + L-Glutamine (R00253, EC 6.3.1.2). Catalysed by glutamine synthetase: BPUM_1637.
2. L-Glutamine => Carbamoyl phosphate. 2 ATP + L-Glutamine + HCO3- + H2O <=> 2 ADP + Orthophosphate + L-Glutamate + Carbamoyl phosphate (R00575, EC 6.3.5.5). Catalysed by carbamoyl-phosphate synthase large subunit: BPUM_1047, BPUM_1451; carbamoyl-phosphate synthase small subunit: BPUM_1046, BPUM_1450.
3. Carbamoyl phosphate => L-Citrulline. Reaction R01398 (BPUM_1048), as in step 1 of module M00844.
4. L-Citrulline => N-(L-Arginino)succinate. Reaction R01954 (BPUM_2577), as in step 2 of module M00844.
5. N-(L-Arginino)succinate => L-Arginine. Reaction R01086 (BPUM_2576), as in step 3 of module M00844.
6. L-Arginine => CO2 + Ammonia. Reaction R13308. No gene is listed for this step.

Further reactions
* N-Acetyl-L-citrulline => L-Citrulline. N-Acetyl-L-citrulline + H2O <=> Acetate + L-Citrulline (R09107, EC 3.5.1.16). Catalysed by acetylornithine deacetylase: BPUM_0615.
* L-Arginine => L-Ornithine + Urea. L-Arginine + H2O <=> L-Ornithine + Urea (R00551, EC 3.5.3.1). Catalysed by arginase: BPUM_0159.
* L-Glutamate <=> Ammonia. L-Glutamate + NAD+ + H2O <=> 2-Oxoglutarate + Ammonia + NADH + H+ (R00243, EC 1.4.1.2). Catalysed by glutamate dehydrogenase: BPUM_2029.
* L-Glutamate <=> Ammonia. L-Glutamate + NADP+ + H2O <=> 2-Oxoglutarate + Ammonia + NADPH + H+ (R00248, EC 1.4.1.4). Catalysed by glutamate dehydrogenase (NADP+): BPUM_3511.
* L-Arginine <=> L-Citrulline. 2 L-Arginine + 3 Reduced flavodoxin + 4 Oxygen <=> 2 L-Citrulline + 2 Nitric oxide + 3 Oxidized flavodoxin + 4 H2O (R11711, EC 1.14.14.47). Catalysed by nitric-oxide synthase, bacterial: BPUM_0714.
* L-Glutamine => Ammonia. L-Glutamine + H2O <=> L-Glutamate + Ammonia (R00256, EC 3.5.1.2, 6.3.5.5). Catalysed by glutaminase: BPUM_0244, BPUM_1374; carbamoyl-phosphate synthase large subunit: BPUM_1047, BPUM_1451; carbamoyl-phosphate synthase small subunit: BPUM_1046, BPUM_1450; phosphoribosylformylglycinamidine synthase subunit PurQ / glutaminase: BPUM_0601.

Modules complete in this genome
* Ornithine biosynthesis, glutamate => ornithine (M00028)
* Arginine biosynthesis, ornithine => arginine (M00844)
